Photosynthesis > photophosphorylation > photosystem I > PS-I complex > component PsaO
Trifolium pratense, MapMan bin assignment (PLAZA 5.0)

Identifier: 1.1.4.2.15
Parent bin: Photosynthesis > photophosphorylation > photosystem I > PS-I complex

Genes assigned to this bin (1):
- TPR.G17220
